Xanthomonas sacchari R1

Carbohydrate-active enzymes of this genome, by CAZy family (locus or protein name [GenBank protein]).
Taxonomy ID: 56458
Lineage: cellular organisms; Bacteria; Pseudomonadati; Pseudomonadota; Gammaproteobacteria; Lysobacterales; Lysobacteraceae; Xanthomonas
Glycoside Hydrolases (GH) in 78 proteins; GlycosylTransferases (GT) in 42 proteins; Polysaccharide Lyases (PL) in 3 proteins; Carbohydrate Esterases (CE) in 6 proteins; Carbohydrate-Binding Modules (CBM) in 20 proteins

GH2
  SB85_00700 [AJC44514.1]
GH3
  SB85_00695 [AJC44513.1]
  SB85_01095 [AJC44575.1]
  SB85_15265 [AJC46891.1]
  SB85_03900 [AJC47483.1]
  SB85_06510 [AJC45464.1]
  SB85_15190 [AJC46879.1]
GH4
  SB85_00670 [AJC44508.1]
GH5
  SB85_13415 [AJC46600.1]
  SB85_13420 [AJC46601.1]
  SB85_13425 [AJC46602.1]
  SB85_14600 [AJC46784.1]
GH5+CBM2
  SB85_10495 [AJC46136.1]
  SB85_10490 [AJC47584.1]
GH8
  SB85_09320 [AJC45936.1]
GH9
  SB85_05320 [AJC45260.1]
GH12
  SB85_17035 [AJC47195.1]
GH13
  SB85_04255 [AJC45091.1]
  SB85_04280 [AJC45096.1]
  SB85_08975 [AJC45887.1]
  SB85_16105 [AJC47034.1]
  SB85_16395 [AJC47718.1]
  SB85_17110 [AJC47730.1]
GH15
  SB85_11785 [AJC46340.1]
  SB85_00060 [AJC44411.1]
GH18
  SB85_00710 [AJC44516.1]
GH20+CBM6
  SB85_00705 [AJC44515.1]
GH23
  SB85_10520 [AJC46141.1]
  SB85_16915 [AJC47173.1]
GH23+CBM50
  SB85_05815 [AJC45341.1]
GH28
  SB85_16665 [AJC47129.1]
GH29
  SB85_00540 [AJC44489.1]
  SB85_00715 [AJC44517.1]
  SB85_06625 [AJC45484.1]
GH30
  SB85_10620 [AJC46157.1]
GH31
  SB85_01030 [AJC47440.1]
GH31+CBM32+CBM51
  SB85_15835 [AJC46988.1]
GH33
  SB85_00535 [AJC44488.1]
GH35
  SB85_00655 [AJC44505.1]
  SB85_00685 [AJC44511.1]
  SB85_01025 [AJC44564.1]
GH37
  SB85_10515 (TreA) [AJC46140.1]
GH39+CBM35+CBM35+CBM35
  SB85_06760 [AJC47534.1]
GH42
  SB85_10615 [AJC46156.1]
GH43
  SB85_05415 [AJC45276.1]
  SB85_15295 [AJC46896.1]
GH43+CBM32
  SB85_13540 [AJC47662.1]
GH43+CBM91
  SB85_15285 [AJC46895.1]
GH51
  SB85_06725 [AJC45502.1]
GH53
  SB85_16765 [AJC47146.1]
  SB85_06615 [AJC47533.1]
GH67
  SB85_15275 [AJC46893.1]
GH77
  SB85_16400 [AJC47082.1]
GH84
  SB85_10895 [AJC46200.1]
GH92
  SB85_16095 [AJC47032.1]
  SB85_16175 [AJC47042.1]
  SB85_00660 [AJC44506.1]
GH92+CBMnc
  SB85_16165 [AJC47040.1]
GH97
  SB85_04270 [AJC45094.1]
GH103
  SB85_16690 [AJC47134.1]
  SB85_13350 [AJC47655.1]
GH109
  SB85_15845 [AJC46990.1]
GH113
  SB85_09350 [AJC45942.1]
GH121
  SB85_05420 [AJC45277.1]
GH125
  SB85_00665 [AJC44507.1]
GH144
  SB85_18355 [AJC47769.1]
GH146
  SB85_05405 [AJC45275.1]
GH186
  SB85_12515 [AJC46463.1]
GHnc
  SB85_15335 [AJC46903.1]
  SB85_07500 [AJC47541.1]
  SB85_16695 [AJC47135.1]
GHnc+GH13
  SB85_16100 (fragment) [AJC47033.1]
GT2
  SB85_00855 [AJC44542.1]
  SB85_02215 [AJC44755.1]
  SB85_07555 [AJC45653.1]
  SB85_09330 [AJC45938.1]
  SB85_09360 [AJC45944.1]
  SB85_09370 [AJC45946.1]
  SB85_09715 [AJC46009.1]
  SB85_16440 [AJC47090.1]
  SB85_10375 [AJC46120.1]
  SB85_11830 [AJC46345.1]
  SB85_12350 [AJC46436.1]
  SB85_16035 [AJC47021.1]
GT2+GT2
  SB85_01765 [AJC44678.1]
GT2+GTnc
  SB85_00440 [AJC44474.1]
GT4
  SB85_17230 [AJC47229.1]
  SB85_18090 [AJC47383.1]
  SB85_02250 [AJC47463.1]
  SB85_04175 [AJC47488.1]
  SB85_07815 [AJC45689.1]
  SB85_20375 [AJC48099.1]
GT4+GT4
  SB85_09670 [AJC46002.1]
GT5
  SB85_16415 [AJC47085.1]
GT9
  SB85_07645 [AJC45668.1]
GT19
  SB85_05190 [AJC45238.1]
GT20
  SB85_00055 [AJC44410.1]
GT26
  SB85_04150 [AJC45077.1]
GT28
  SB85_09045 [AJC45901.1]
GT30
  SB85_17245 [AJC47232.1]
GT41
  SB85_08360 [AJC45780.1]
GT51
  SB85_00445 [AJC44475.1]
  SB85_00850 [AJC44541.1]
  SB85_17695 [AJC47312.1]
  SB85_07335 [AJC45616.1]
GT83
  SB85_14745 [AJC46810.1]
GT94
  SB85_04170 [AJC45079.1]
GT119
  SB85_09050 [AJC45902.1]
  SB85_16655 [AJC47128.1]
GT121
  SB85_16030 [AJC47020.1]
  SB85_17235 [AJC47230.1]
GTnc
  SB85_09400 [AJC45951.1]
  SB85_16025 [AJC47019.1]
PL1
  SB85_19545 [AJC47973.1]
  SB85_09540 [AJC45976.1]
PL4
  SB85_17045 [AJC47729.1]
CE8
  SB85_18655 [AJC47817.1]
CE9
  SB85_15810 [AJC46985.1]
  SB85_16900 [AJC47170.1]
CE11
  SB85_09015 [AJC45895.1]
CE20
  SB85_01020 [AJC44563.1]
  SB85_15280 [AJC46894.1]
CBM13+CBM13
  SB85_08055 [AJC45729.1]
CBM48+GH13
  SB85_16110 [AJC47035.1]
  SB85_16390 [AJC47081.1]
  SB85_19810 [AJC48146.1]
  SB85_16405 [AJC47083.1]
  SB85_16410 [AJC47084.1]
CBM50
  SB85_16000 [AJC47014.1]
  SB85_19910 [AJC48027.1]
  SB85_15800 [AJC46983.1]
CBM63
  SB85_16870 [AJC47165.1]